TRNA-queuosine biosynthesis in Croceibacterium atlanticum

Class: tRNA modification. Proteins placed by automatic annotation (unreviewed entries).

Member: preQ1 synthase (EC 1.7.1.13). Genes: queF (WYH_01319, A0A0F7KT71)
  7-aminomethyl-7-carbaguanine + 2 NADP(+) = 7-cyano-7-carbaguanine + 2 NADPH + 3 H(+) [RHEA:13409]
Member: tRNA-guanosine(34) preQ1 transglycosylase (EC 2.4.2.29). Genes: tgt (WYH_00410, A0A0F7KPH8)
  7-aminomethyl-7-carbaguanine + guanosine(34) in tRNA = 7-aminomethyl-7-carbaguanosine(34) in tRNA + guanine [RHEA:24104]
Member: S-adenosylmethionine:tRNA ribosyltransferase-isomerase (EC 2.4.99.17). Genes: queA (WYH_00405, A0A0F7KPH1)
  7-aminomethyl-7-carbaguanosine(34) in tRNA + S-adenosyl-L-methionine = epoxyqueuosine(34) in tRNA + adenine + L-methionine + 2 H(+) [RHEA:32155]
Member: epoxyqueuosine reductase (EC 1.17.99.6). Genes: queG (WYH_02139, A0A0F7KRS7)
  epoxyqueuosine(34) in tRNA + AH2 = queuosine(34) in tRNA + A + H2O [RHEA:32159]
